A KEGG organism pathway
Organism: Hydrogenovibrio thermophilus (Prokaryotes > Bacteria > other Gammaproteobacteria > Hydrogenovibrio)
Projected from a reference pathway through KEGG orthologs, so not all of it need apply to this organism.

[Reaction sequence 1]
Step 1: Nitrate <=> Nitrite. Nitrite + Acceptor + H2O <=> Nitrate + Reduced acceptor (R00798, EC 1.7.99.-). Catalysed by assimilatory nitrate reductase catalytic subunit: EPV75_04790.
Step 2: Nitrite => Ammonia. Ammonia + 3 NAD+ + 2 H2O <=> Nitrite + 3 NADH + 3 H+ (R00787, EC 1.7.1.15, 1.7.1.4). Catalysed by nitrite reductase (NADH) large subunit: EPV75_04780; nitrite reductase (NADH) small subunit: nirD (EPV75_04785); nitrite reductase [NAD(P)H] large subunit: EPV75_04775. Alternatively: Ammonia + 3 NADP+ + 2 H2O <=> Nitrite + 3 NADPH + 3 H+ (R00789, EC 1.7.1.4). Catalysed by nitrite reductase [NAD(P)H] large subunit: EPV75_04775.

[Further reactions]
  Ammonia => L-Glutamine. ATP + L-Glutamate + Ammonia <=> ADP + Orthophosphate + L-Glutamine (R00253, EC 6.3.1.2). Catalysed by glutamine synthetase: glnA (EPV75_03300), glnT (EPV75_09785), glnT (EPV75_10270).
  L-Glutamate <=> Ammonia. L-Glutamate + NADP+ + H2O <=> 2-Oxoglutarate + Ammonia + NADPH + H+ (R00248, EC 1.4.1.13). Catalysed by glutamate synthase (NADPH) large chain: EPV75_10785; glutamate synthase (NADPH) small chain: EPV75_10790.
  L-Glutamine => L-Glutamate. 2 L-Glutamate + NADP+ <=> L-Glutamine + 2-Oxoglutarate + NADPH + H+ (R00114, EC 1.4.1.13). Catalysed by glutamate synthase (NADPH) large chain: EPV75_10785; glutamate synthase (NADPH) small chain: EPV75_10790.
  CO2 => HCO3-. HCO3- + H+ <=> CO2 + H2O (R10092, EC 4.2.1.1). Catalysed by carbonic anhydrase: EPV75_02730; carbonic anhydrase: EPV75_08340; carbonic anhydrase: EPV75_09105.
  HCO3- + Cyanate => Carbamate. Cyanate + H+ + HCO3- <=> CO2 + Carbamate (R03546, EC 4.2.1.104). Catalysed by cyanate lyase: cynS (EPV75_00380), cynS (EPV75_11460).

[Other genes on the map]
  EPV75_04760: nitrate ABC transporter substrate-binding protein [K15576]
  EPV75_11475: twin-arginine translocation signal domain-containing protein [K15576]
  EPV75_04765: ABC transporter permease [K15577]
  ntrB (EPV75_11470): nitrate ABC transporter, permease protein [K15577]
  EPV75_04770: ABC transporter ATP-binding protein [K15578; EC 7.3.2.4]
  EPV75_11465: ABC transporter ATP-binding protein [K15578; EC 7.3.2.4]

The pathway described above: Nitrogen metabolism - Hydrogenovibrio thermophilus
KEGG pathway htr00910
Class: Metabolism > Energy metabolism
